L-tryptophan biosynthesis in Sunxiuqinia dokdonensis

Class: Amino-acid biosynthesis. Proteins placed by automatic annotation (unreviewed entries).

Sub-pathway: L-tryptophan from chorismate
Step 2 of 5: anthranilate phosphoribosyltransferase (EC 2.4.2.18). Genes: trpD (NC99_07720, A0A0L8VDH3)
  N-(5-phospho-beta-D-ribosyl)anthranilate + diphosphate = 5-phospho-alpha-D-ribose 1-diphosphate + anthranilate [RHEA:11768]
Step 3 of 5: phosphoribosylanthranilate isomerase (EC 5.3.1.24). Genes: trpF (NC99_07740, A0A0L8VD57)
  N-(5-phospho-beta-D-ribosyl)anthranilate = 1-(2-carboxyphenylamino)-1-deoxy-D-ribulose 5-phosphate [RHEA:21540]
Step 4 of 5: indole-3-glycerol-phosphate synthase (EC 4.1.1.48). Genes: NC99_07730 (A0A0L8VD67)
  1-(2-carboxyphenylamino)-1-deoxy-D-ribulose 5-phosphate + H(+) = (1S,2R)-1-C-(indol-3-yl)glycerol 3-phosphate + CO2 + H2O [RHEA:23476]
Step 5 of 5: tryptophan synthase (EC 4.2.1.20). Genes: trpB (NC99_37980, A0A0L8V4K7), trpB (NC99_07750, A0A0L8VD85), trpA (NC99_07760, A0A0L8VDZ6)
  (1S,2R)-1-C-(indol-3-yl)glycerol 3-phosphate + L-serine = D-glyceraldehyde 3-phosphate + L-tryptophan + H2O [RHEA:10532]
